Pentose phosphate pathway in Winogradskyella psychrotolerans RS 3
Subsystem of EMBL GEMs Winogradskyella psychrotolerans RS 3, a genome-scale metabolic model of Winogradskyella psychrotolerans RS 3. It holds 10 reactions and 9 genes.
The model file names no subsystems; reactions are grouped by the subsystem or pathway that their identifiers have in BiGG, VMH, KEGG or MetaCyc, so a group may be only a fragment of its pathway.

reaction | equation | compartment | EC | gene rule | PMID
EDA: 2-dehydro-3-deoxy-phosphogluconate aldolase | 2-Dehydro-3-deoxy-D-gluconate 6-phosphate => Glyceraldehyde 3-phosphate + Pyruvate | cytosol | 4.1.2.55 | WP_020898062.1 | -
TALA: Transaldolase | Glyceraldehyde 3-phosphate + Sedoheptulose 7-phosphate <=> D-Erythrose 4-phosphate + D-Fructose 6-phosphate | cytosol | 2.2.1.2 | WP_020894780.1 | -
FBA3: Sedoheptulose 1,7-bisphosphate D-glyceraldehyde-3-phosphate-lyase | Sedoheptulose 1,7-bisphosphate <=> Dihydroxyacetone phosphate + D-Erythrose 4-phosphate | cytosol | 4.1.2.13 | WP_020895705.1 | -
TKT2: Transketolase | D-Erythrose 4-phosphate + D-Xylulose 5-phosphate <=> D-Fructose 6-phosphate + Glyceraldehyde 3-phosphate | cytosol | 2.2.1.1 | WP_020896938.1 and WP_040757123.1 | -
TKT1: Transketolase | Alpha-D-Ribose 5-phosphate + D-Xylulose 5-phosphate <=> Glyceraldehyde 3-phosphate + Sedoheptulose 7-phosphate | cytosol | 2.2.1.1 | WP_020896938.1 and WP_040757123.1 | -
PFK_3: Phosphofructokinase (s7p) | ATP + Sedoheptulose 7-phosphate => ADP + H+ + Sedoheptulose 1,7-bisphosphate | cytosol | 2.7.1.11 | WP_020894619.1 | -
G6PI: Glucose 6 phosphate isomerase | D-Glucose 6-phosphate <=> Beta D glucose 6 phosphate | cytosol | 5.3.1.9 | - | -
GND: Phosphogluconate dehydrogenase | 6-Phospho-D-gluconate + NADP+ => CO2 + NADPH + D-Ribulose 5-phosphate | cytosol | 1.1.1.44 | WP_020898043.1 | -
RPE: Ribulose 5-phosphate 3-epimerase | D-Ribulose 5-phosphate <=> D-Xylulose 5-phosphate | cytosol | 5.1.3.1 | WP_020895717.1 | -
RPI: Ribose-5-phosphate isomerase | Alpha-D-Ribose 5-phosphate <=> D-Ribulose 5-phosphate | cytosol | 5.3.1.6 | WP_020896994.1 | -